# Thiamine metabolism - Caldicellulosiruptor owensensis
KEGG pathway cow00730
Organism: Caldicellulosiruptor owensensis (Prokaryotes > Bacteria > other Bacillota > Caldicellulosiruptor)
Genes are placed on KEGG's reference pathway by orthology. The organism may not use every step.
Class: Metabolism > Metabolism of cofactors and vitamins

[Thiamine biosynthesis, prokaryotes, AIR (+ DXP/tyrosine) => TMP/TPP (module M00127, partly present)]
Step 1: Sulfur-carrier protein => Adenylyl-[sulfur-carrier protein]. Sulfur-carrier protein + ATP <=> Adenylyl-[sulfur-carrier protein] + Diphosphate (R07459, EC 2.7.7.73). Catalysed by sulfur carrier protein ThiS adenylyltransferase: Calow_0241.
Step 2: Adenylyl-[sulfur-carrier protein] => Thiocarboxy-[sulfur-carrier protein]. [Enzyme]-S-sulfanylcysteine + Adenylyl-[sulfur-carrier protein] + Reduced acceptor <=> AMP + Thiocarboxy-[sulfur-carrier protein] + [Enzyme]-cysteine + Acceptor (R07461, EC 2.8.1.4). Catalysed by tRNA uracil 4-sulfurtransferase: Calow_1324.
Step 3: New starting compound: L-Tyrosine => Iminoglycine. L-Tyrosine + S-Adenosyl-L-methionine + Reduced acceptor <=> Iminoglycine + 4-Cresol + 5'-Deoxyadenosine + L-Methionine + Acceptor (R10246, EC 4.1.99.19). Catalysed by 2-iminoacetate synthase: Calow_0107, Calow_0240.
Step 4: 1-Deoxy-D-xylulose 5-phosphate + Iminoglycine + Thiocarboxy-[sulfur-carrier protein] => 2-[(2R,5Z)-2-Carboxy-4-methylthiazol-5(2H)-ylidene]ethyl phosphate. 1-Deoxy-D-xylulose 5-phosphate + Iminoglycine + Thiocarboxy-[sulfur-carrier protein] <=> 2-[(2R,5Z)-2-Carboxy-4-methylthiazol-5(2H)-ylidene]ethyl phosphate + Sulfur-carrier protein + 2 H2O (R10247, EC 2.8.1.10). Catalysed by thiazole synthase: Calow_0239.
Step 5: 2-[(2R,5Z)-2-Carboxy-4-methylthiazol-5(2H)-ylidene]ethyl phosphate => 2-(2-Carboxy-4-methylthiazol-5-yl)ethyl phosphate. Reaction R09977. No gene is listed for this step.
Step 6: New starting compound: Aminoimidazole ribotide => 4-Amino-2-methyl-5-(phosphooxymethyl)pyrimidine. Aminoimidazole ribotide + S-Adenosyl-L-methionine <=> 4-Amino-2-methyl-5-(phosphooxymethyl)pyrimidine + 5'-Deoxyadenosine + L-Methionine + Formate + CO (R03472, EC 4.1.99.17). Catalysed by phosphomethylpyrimidine synthase: Calow_0243.
Step 7: 4-Amino-2-methyl-5-(phosphooxymethyl)pyrimidine => 4-Amino-5-hydroxymethyl-2-methylpyrimidine diphosphate. ATP + 4-Amino-2-methyl-5-(phosphooxymethyl)pyrimidine <=> ADP + 4-Amino-5-hydroxymethyl-2-methylpyrimidine diphosphate (R04509, EC 2.7.4.7). Catalysed by hydroxymethylpyrimidine/phosphomethylpyrimidine kinase: Calow_0244.
Step 8: 4-Amino-5-hydroxymethyl-2-methylpyrimidine diphosphate + 2-(2-Carboxy-4-methylthiazol-5-yl)ethyl phosphate => Thiamin monophosphate. 4-Amino-5-hydroxymethyl-2-methylpyrimidine diphosphate + 2-(2-Carboxy-4-methylthiazol-5-yl)ethyl phosphate <=> Thiamin monophosphate + Diphosphate + CO2 (R10712, EC 2.5.1.3). Catalysed by thiamine-phosphate pyrophosphorylase: Calow_0242.
Step 9: Thiamin monophosphate => Thiamin diphosphate. Reaction R00617. No gene is listed for this step.

[Thiamine salvage pathway, HMP/HET => TMP (module M00899, partly present)]
Step 1: 5-(2-Hydroxyethyl)-4-methylthiazole => 4-Methyl-5-(2-phosphooxyethyl)thiazole. Reaction R04448. No gene is listed for this step.
Step 2: New starting compound: 4-Amino-5-hydroxymethyl-2-methylpyrimidine => 4-Amino-2-methyl-5-(phosphooxymethyl)pyrimidine. ATP + 4-Amino-5-hydroxymethyl-2-methylpyrimidine <=> ADP + 4-Amino-2-methyl-5-(phosphooxymethyl)pyrimidine (R03471, EC 2.7.1.49). Catalysed by hydroxymethylpyrimidine/phosphomethylpyrimidine kinase: Calow_0244.
Step 3: 4-Amino-2-methyl-5-(phosphooxymethyl)pyrimidine => 4-Amino-5-hydroxymethyl-2-methylpyrimidine diphosphate. Reaction R04509 (Calow_0244), as in step 7 of module M00127.
Step 4: 4-Amino-5-hydroxymethyl-2-methylpyrimidine diphosphate + 4-Methyl-5-(2-phosphooxyethyl)thiazole => Thiamin monophosphate. 4-Amino-5-hydroxymethyl-2-methylpyrimidine diphosphate + 4-Methyl-5-(2-phosphooxyethyl)thiazole <=> Diphosphate + Thiamin monophosphate (R03223, EC 2.5.1.3). Catalysed by thiamine-phosphate pyrophosphorylase: Calow_0242.

[Further reactions]
  Thiamin monophosphate => Thiamine. Thiamin monophosphate + H2O <=> Thiamine + Orthophosphate (R02135, EC 3.1.3.1, 3.1.3.100). Catalysed by alkaline phosphatase: Calow_2255; ribosome biogenesis GTPase / thiamine phosphate phosphatase: Calow_0862.
  Thiamine => Thiamin diphosphate. ATP + Thiamine <=> AMP + Thiamin diphosphate (R00619, EC 2.7.6.2). Catalysed by thiamine pyrophosphokinase: Calow_1550.
  Thiamin diphosphate => Thiamin monophosphate. Thiamin diphosphate + H2O <=> Thiamin monophosphate + Orthophosphate (R00615, EC 3.6.1.-). Catalysed by ribosome biogenesis GTPase / thiamine phosphate phosphatase: Calow_0862.
  Thiamin diphosphate => Thiamin triphosphate. Thiamin diphosphate + ADP <=> Thiamin triphosphate + AMP (R11319, EC 2.7.4.3). Catalysed by adenylate kinase: Calow_1467.
  D-Glyceraldehyde 3-phosphate + Pyruvate => 1-Deoxy-D-xylulose 5-phosphate. Pyruvate + D-Glyceraldehyde 3-phosphate <=> 1-Deoxy-D-xylulose 5-phosphate + CO2 (R05636, EC 2.2.1.7). Catalysed by 1-deoxy-D-xylulose-5-phosphate synthase: Calow_1079.
  [Enzyme]-cysteine + L-Cysteine => [Enzyme]-S-sulfanylcysteine. [Enzyme]-cysteine + L-Cysteine <=> [Enzyme]-S-sulfanylcysteine + L-Alanine (R07460, EC 2.8.1.7). Catalysed by cysteine desulfurase: Calow_1325, Calow_1456.
